Organism: Amborella trichopoda. PlantSEED functional roles with their genes and reactions; genes were assigned by protein similarity to curated Arabidopsis enzymes.

V-type ATP synthase subunit A (EC 3.6.3.14)
  genes: evm_27.model.AmTr_v1.0_scaffold00025.208
  ADP [inside] + Phosphate [inside] + 4 H+ [outside] <=> H2O [inside] + ATP [inside] + 3 H+ [inside]
V-type ATP synthase subunit B (EC 3.6.3.14)
  genes: evm_27.model.AmTr_v1.0_scaffold00109.40
  ADP [inside] + Phosphate [inside] + 4 H+ [outside] <=> H2O [inside] + ATP [inside] + 3 H+ [inside]
V-type ATP synthase subunit C (EC 3.6.3.14)
  genes: evm_27.model.AmTr_v1.0_scaffold00016.97
  ADP [inside] + Phosphate [inside] + 4 H+ [outside] <=> H2O [inside] + ATP [inside] + 3 H+ [inside]
V-type ATP synthase subunit D (EC 3.6.3.14)
  genes: evm_27.model.AmTr_v1.0_scaffold00095.107
  ADP [inside] + Phosphate [inside] + 4 H+ [outside] <=> H2O [inside] + ATP [inside] + 3 H+ [inside]
V-type ATP synthase subunit E (EC 3.6.3.14)
  genes: evm_27.model.AmTr_v1.0_scaffold00077.163, evm_27.model.AmTr_v1.0_scaffold00075.32
  ADP [inside] + Phosphate [inside] + 4 H+ [outside] <=> H2O [inside] + ATP [inside] + 3 H+ [inside]
V-type ATP synthase subunit F (EC 3.6.3.14)
  genes: evm_27.model.AmTr_v1.0_scaffold00039.50
  ADP [inside] + Phosphate [inside] + 4 H+ [outside] <=> H2O [inside] + ATP [inside] + 3 H+ [inside]
V-type ATP synthase subunit G (EC 3.6.3.14)
  genes: evm_27.model.AmTr_v1.0_scaffold00175.31
  ADP [inside] + Phosphate [inside] + 4 H+ [outside] <=> H2O [inside] + ATP [inside] + 3 H+ [inside]
V-type ATP synthase subunit H (EC 3.6.3.14)
  genes: evm_27.model.AmTr_v1.0_scaffold00037.149, evm_27.model.AmTr_v1.0_scaffold00037.147, evm_27.model.AmTr_v1.0_scaffold00066.199, evm_27.model.AmTr_v1.0_scaffold00037.148
  ADP [inside] + Phosphate [inside] + 4 H+ [outside] <=> H2O [inside] + ATP [inside] + 3 H+ [inside]

PlantSEED subsystem: V-Type ATP synthase (vacuolar).
Class: Energy; Nucleic acids